Gut microbiome atlas model msp_0875: Sulfur metabolism
Organism: unclassified Bacteroides (metagenomic species pangenome msp_0875)
3 reactions.
The model file names no subsystems; reactions are grouped by the subsystem or pathway that their identifiers have in BiGG, VMH, KEGG or MetaCyc, so a group may be only a fragment of its pathway.

1. 3'-Phospho-5'-adenylyl sulfate 3'(2')-phosphohydrolase, EC 3.1.3.7
   H2O + 3-phosphoadenylylsulfate → Phosphate + H+ + APS  (cytosol)

2. Sulfur:oxygen oxidoreductase, EC 1.13.11.18
   H2O + O2 + S → H+ + Sulfite  (cytosol)

3. Sulfite:oxygen oxidoreductase, EC 1.8.3.1
   H2O + O2 + Sulfite → H2O2 + Sulfate + H+  (cytosol)